Tetrahydrofolate interconversion in Salinibacter ruber DSM 13855

Class: One-carbon metabolism. Proteins placed by automatic annotation (unreviewed entries).

Member: methylenetetrahydrofolate reductase (NADH) (EC 1.5.1.54); methylenetetrahydrofolate reductase [NAD(P)H] (EC 1.5.1.20). Genes: metF (SRU_2094, Q2S0T1)
  (6S)-5-methyl-5,6,7,8-tetrahydrofolate + NAD(+) = (6R)-5,10-methylene-5,6,7,8-tetrahydrofolate + NADH + H(+) [RHEA:19821]
